Organism: Methylophaga sulfidovorans. Proteins placed by automatic annotation (unreviewed entries).

Sub-pathway: formate from formaldehyde (H(4)MPT route)
Step 3 of 5: methenyltetrahydromethanopterin cyclohydrolase (EC 3.5.4.27). Genes: mch (SAMN04488079_107127, A0A1I3Y3W0)
  5,10-methenyl-5,6,7,8-tetrahydromethanopterin + H2O = N(5)-formyl-5,6,7,8-tetrahydromethanopterin + H(+) [RHEA:19053]
Step 4 of 5: formylmethanofuran--tetrahydromethanopterin N-formyltransferase (EC 2.3.1.101). Genes: ffsA (SAMN04488079_104108, A0A1I3WCA2)
  N-formylmethanofuran + 5,6,7,8-tetrahydromethanopterin + H(+) = N(5)-formyl-5,6,7,8-tetrahydromethanopterin + methanofuran [RHEA:18061]

Pathway: formaldehyde degradation (one-carbon metabolism) in Methylophaga sulfidovorans.
